Alanine and Aspartate Metabolism in Fuerstia marisgermanicae NH11
Subsystem of EMBL GEMs Fuerstia marisgermanicae NH11, a genome-scale metabolic model of Fuerstia marisgermanicae NH11. It holds 6 reactions and 9 genes.
The model file names no subsystems; reactions are grouped by the subsystem or pathway that their identifiers have in BiGG, VMH, KEGG or MetaCyc, so a group may be only a fragment of its pathway.

- 2-Oxoglutarate + L-Alanine ⇌ L-Glutamate + Pyruvate in the cytosol. L-alanine transaminase (EC 2.6.1.2), encoded by WP_077022573.1 or WP_077025597.1.
- 2-Oxoglutarate + L-Aspartate ⇌ L-Glutamate + Oxaloacetate in the cytosol. Aspartate transaminase (EC 2.6.1.1), encoded by WP_077022380.1 or WP_077024601.1 or WP_077026896.1.
- D-Alanine + FAD + H2O → FADH2 + Ammonium + Pyruvate in the cytosol. D-Amino acid dehydrogenase (EC 1.4.99.1), encoded by WP_077025168.1.
- L-Asparagine + H2O → L-Aspartate + Ammonium in the cytosol. L-asparaginase (EC 3.5.1.38), encoded by WP_077027007.1.
- L-Aspartate + ATP + L-Glutamine + H2O → AMP + L-Asparagine + L-Glutamate + H+ + Diphosphate in the cytosol. Asparagine synthase (glutamine-hydrolysing) (EC 6.3.5.4), encoded by WP_077024989.1.
- L-Aspartate + H2O + O2 → Hydrogen peroxide + Ammonium + Oxaloacetate in the cytosol. L-aspartate oxidase (EC 1.4.3.2), encoded by WP_077025761.1.

Genes: WP_077022573.1, WP_077025597.1, WP_077027007.1, WP_077024989.1, WP_077025761.1, WP_077022380.1, WP_077024601.1, WP_077026896.1, WP_077025168.1